Pathway: DNA replication - Acetobacter orientalis
KEGG pathway aot03030
Organism: Acetobacter orientalis (Prokaryotes > Bacteria > Alphaproteobacteria > Acetobacter)
Genes are placed on KEGG's reference pathway by orthology. The organism may not use every step.
Class: Genetic Information Processing > Replication and repair

Genes
- AcetOri_orf04402: DNA polymerase III subunit epsilon [K02342; EC 2.7.7.7]
- AcetOri_orf04788: DNA polymerase III subunit epsilon [K02342; EC 2.7.7.7]
- AcetOri_orf04878: DNA polymerase III subunit epsilon [K02342; EC 2.7.7.7]
- AcetOri_orf00228p: DNA polymerase [K02337; EC 2.7.7.7]
- AcetOri_orf04591: DNA polymerase III subunit alpha [K02337; EC 2.7.7.7]
- AcetOri_orf04592: DNA polymerase III subunit alpha [K02337; EC 2.7.7.7]
- AcetOri_orf03119: DNA polymerase III subunit gamma/tau [K02343; EC 2.7.7.7]
- AcetOri_orf00332: DNA polymerase III subunit delta' [K02341; EC 2.7.7.7]
- AcetOri_orf03356: DNA polymerase III subunit delta [K02340; EC 2.7.7.7]
- AcetOri_orf01606: DNA polymerase III subunit chi [K02339; EC 2.7.7.7]
- AcetOri_orf00472: DNA polymerase III subunit beta [K02338; EC 2.7.7.7]
- AcetOri_orf01668: replicative DNA helicase [K02314; EC 5.6.2.3]
- AcetOri_orf04425: replicative DNA helicase [K02314; EC 5.6.2.3]
- AcetOri_orf00785: DNA primase [K02316; EC 2.7.7.101]
- AcetOri_orf00031p: single-stranded DNA-binding protein [K03111]
- AcetOri_orf02802: single-stranded DNA-binding protein [K03111]
- AcetOri_orf04416: single-stranded DNA-binding protein [K03111]
- AcetOri_orf04510: ribonuclease HI [K03469; EC 3.1.26.4]
- AcetOri_orf00009: ribonuclease HII [K03470; EC 3.1.26.4]
- AcetOri_orf04675: DNA ligase (NAD(+)) LigA [K01972; EC 6.5.1.2]
